Organism: Planotetraspora mira. Proteins placed by automatic annotation (unreviewed entries).

Sub-pathway: N-formimidoyl-L-glutamate from L-histidine
Step 1 of 3: histidine ammonia-lyase (EC 4.3.1.3). Genes: hutH_2 (Pmi06nite_57290, A0A8J3X8L9)
  L-histidine = trans-urocanate + NH4(+) [RHEA:21232]
Step 2 of 3: urocanate hydratase (EC 4.2.1.49). Genes: hutU (Pmi06nite_45260, A0A8J3X8M8)
  4-imidazolone-5-propanoate = trans-urocanate + H2O [RHEA:13101]
Step 3 of 3: imidazolonepropionase (EC 3.5.2.7). Genes: hutI_2 (Pmi06nite_43610, A0A8J3X8F6)
  4-imidazolone-5-propanoate + H2O = N-formimidoyl-L-glutamate [RHEA:23660]

Pathway: L-histidine degradation into L-glutamate (amino-acid degradation) in Planotetraspora mira.
